EMBL GEMs Desulfurella acetivorans A63: TCA cycle
Organism: Desulfurella acetivorans A63
3 reactions and 4 genes.
The model file names no subsystems; reactions are grouped by the subsystem or pathway that their identifiers have in BiGG, VMH, KEGG or MetaCyc, so a group may be only a fragment of its pathway.

1. Pyruvate carboxylase, EC 6.4.1.1
   ATP + Bicarbonate + Pyruvate → ADP + H+ + Oxaloacetate + Phosphate  (cytosol)
   Genes: WP_025391259.1 or WP_025391510.1 or (WP_025391509.1 and WP_025391510.1)

2. Pyruvate dehydrogenase (dihydrolipoamide dehydrogenase) reversible, EC 1.8.1.4
   NAD+ + Dihydrolipoamide → H+ + NADH + Lipoamide  (cytosol)
   Genes: WP_025392834.1

3. Oxoglutarate dehydrogenase (lipoamide), EC 1.2.4.2
   2-Oxoglutarate + H+ + Lipoamide ⇌ CO2 + S Succinyldihydrolipoamide  (cytosol)